A KEGG organism pathway
Organism: Pseudodesulfovibrio indicus (Prokaryotes > Bacteria > Thermodesulfobacteriota > Pseudodesulfovibrio)
The steps and any description are KEGG's general ones. This genome's genes are matched to them by orthology.
Only part of this genome's gene assignments is listed here.

## Reaction sequence 1 (genes listed for only part of it)
(1) UMP <=> UDP. Reaction R00158.
(2) UDP <=> UTP. ATP + UDP <=> ADP + UTP (R00156, EC 2.7.4.6). Catalysed by nucleoside-diphosphate kinase: AWY79_11835.
(3) UTP => CTP. ATP + UTP + Ammonia <=> ADP + Orthophosphate + CTP (R00571, EC 6.3.4.2). Catalysed by CTP synthase: pyrG (AWY79_11640). Alternatively: ATP + UTP + L-Glutamine + H2O <=> ADP + Orthophosphate + CTP + L-Glutamate (R00573, EC 6.3.4.2). Catalysed by CTP synthase: pyrG.
(4) CTP <=> CDP. ATP + CDP <=> ADP + CTP (R00570, EC 2.7.4.6). Catalysed by nucleoside-diphosphate kinase: AWY79_11835.

## Reaction sequence 2
(1) ADP => dADP. dADP + Thioredoxin disulfide + H2O <=> Thioredoxin + ADP (R02017, EC 1.17.4.1). Catalysed by ribonucleoside-diphosphate reductase alpha chain: AWY79_00745.
(2) dADP => dATP. ATP + dADP <=> ADP + dATP (R01137, EC 2.7.4.6). Catalysed by nucleoside-diphosphate kinase: AWY79_11835.
(3) New starting compound: GDP => dGDP. dGDP + Thioredoxin disulfide + H2O <=> GDP + Thioredoxin (R02019, EC 1.17.4.1). Catalysed by ribonucleoside-diphosphate reductase alpha chain: AWY79_00745.
(4) dGDP => dGTP. ATP + dGDP <=> ADP + dGTP (R01857, EC 2.7.4.6). Catalysed by nucleoside-diphosphate kinase: AWY79_11835.
(5) New starting compound: CDP => dCDP. dCDP + Thioredoxin disulfide + H2O <=> Thioredoxin + CDP (R02024, EC 1.17.4.1). Catalysed by ribonucleoside-diphosphate reductase alpha chain: AWY79_00745.
(6) dCDP <=> dCTP. ATP + dCDP <=> ADP + dCTP (R02326, EC 2.7.4.6). Catalysed by nucleoside-diphosphate kinase: AWY79_11835.
(7) New starting compound: UDP => dUDP. dUDP + Thioredoxin disulfide + H2O <=> Thioredoxin + UDP (R02018, EC 1.17.4.1). Catalysed by ribonucleoside-diphosphate reductase alpha chain: AWY79_00745.
(8) dUDP <=> dUTP. ATP + dUDP <=> ADP + dUTP (R02331, EC 2.7.4.6). Catalysed by nucleoside-diphosphate kinase: AWY79_11835.

## Further reactions
* L-Glutamine => Carbamoyl phosphate. 2 ATP + L-Glutamine + HCO3- + H2O <=> 2 ADP + Orthophosphate + L-Glutamate + Carbamoyl phosphate (R00575, EC 6.3.5.5). Catalysed by carbamoyl-phosphate synthase large subunit: carB (AWY79_09470); carbamoyl-phosphate synthase small subunit: AWY79_14845.
* (S)-Dihydroorotate <=> Orotate. (S)-Dihydroorotate + NAD+ <=> Orotate + H+ + NADH (R01869, EC 1.3.1.14). Catalysed by dihydroorotate dehydrogenase (NAD+) catalytic subunit: AWY79_09520.
* Orotate + 5-Phospho-alpha-D-ribose 1-diphosphate <=> Orotidine 5'-phosphate. Orotidine 5'-phosphate + Diphosphate <=> Orotate + 5-Phospho-alpha-D-ribose 1-diphosphate (R01870, EC 2.4.2.10). Catalysed by orotate phosphoribosyltransferase: AWY79_16955.
* dTMP => dTDP. ATP + dTMP <=> ADP + dTDP (R02094, EC 2.7.4.9). Catalysed by dTMP kinase: AWY79_12665.
* dTDP <=> dTTP. ATP + dTDP <=> ADP + dTTP (R02093, EC 2.7.4.6). Catalysed by nucleoside-diphosphate kinase: AWY79_11835.
* 3-Oxopropanoate => 3-Hydroxypropanoate. 3-Hydroxypropanoate + NADP+ <=> 3-Oxopropanoate + NADPH + H+ (R09289, EC 1.1.1.-). Catalysed by 3-hydroxy acid dehydrogenase / malonic semialdehyde reductase: AWY79_04235.
* Uracil => UMP. UMP + Diphosphate <=> Uracil + 5-Phospho-alpha-D-ribose 1-diphosphate (R00966, EC 2.4.2.9). Catalysed by uracil phosphoribosyltransferase: upp (AWY79_15100).
* UMP => Uridine. UMP + H2O <=> Uridine + Orthophosphate (R00963, EC 3.1.3.5). Catalysed by 5'/3'-nucleotidase: AWY79_12655; 5'-nucleotidase / UDP-sugar diphosphatase: AWY79_17270.
* Uridine <=> Uracil. Uridine + Orthophosphate <=> Uracil + alpha-D-Ribose 1-phosphate (R01876, EC 2.4.2.2). Catalysed by purine/pyrimidine-nucleoside phosphorylase: AWY79_17260.
* dUMP => dUDP. ATP + dUMP <=> ADP + dUDP (R02098, EC 2.7.4.9). Catalysed by dTMP kinase: AWY79_12665.
* dUMP => Deoxyuridine. dUMP + H2O <=> Deoxyuridine + Orthophosphate (R02102, EC 3.1.3.5). Catalysed by 5'/3'-nucleotidase: AWY79_12655; 5'-nucleotidase / UDP-sugar diphosphatase: AWY79_17270.
* dTMP => Thymidine. dTMP + H2O <=> Thymidine + Orthophosphate (R01569, EC 3.1.3.5). Catalysed by 5'/3'-nucleotidase: AWY79_12655; 5'-nucleotidase / UDP-sugar diphosphatase: AWY79_17270.
* Thymidine <=> Thymine + 2-Deoxy-D-ribose 1-phosphate. Thymidine + Orthophosphate <=> Thymine + 2-Deoxy-D-ribose 1-phosphate (R01570, EC 2.4.2.2). Catalysed by purine/pyrimidine-nucleoside phosphorylase: AWY79_17260.
* dTTP => dTMP. dTTP + H2O <=> dTMP + Diphosphate (R11323, EC 3.6.1.9). Catalysed by nucleoside triphosphate diphosphatase: AWY79_13855.
* UTP => UMP. UTP + H2O <=> UMP + Diphosphate (R00662, EC 3.6.1.9). Catalysed by nucleoside triphosphate diphosphatase: AWY79_13855.
* UTP => dUTP. UTP + Formate <=> dUTP + CO2 + H2O (R11635, EC 1.1.98.6). Catalysed by ribonucleoside-triphosphate reductase (formate): AWY79_15365.
* CTP => CMP. CTP + H2O <=> CMP + Diphosphate (R00515, EC 3.6.1.9). Catalysed by nucleoside triphosphate diphosphatase: AWY79_13855.
* Cytosine <=> Cytidine. Cytidine + Orthophosphate <=> Cytosine + alpha-D-Ribose 1-phosphate (R02296, EC 2.4.2.2). Catalysed by purine/pyrimidine-nucleoside phosphorylase: AWY79_17260.
* CMP => Cytidine. CMP + H2O <=> Cytidine + Orthophosphate (R00511, EC 3.1.3.5). Catalysed by 5'/3'-nucleotidase: AWY79_12655; 5'-nucleotidase / UDP-sugar diphosphatase: AWY79_17270.
* dCMP => dUMP. dCMP + H2O <=> dUMP + Ammonia (R01663, EC 3.5.4.12). Catalysed by dCMP deaminase: AWY79_05685.
* dCMP => Deoxycytidine. dCMP + H2O <=> Deoxycytidine + Orthophosphate (R01664, EC 3.1.3.5). Catalysed by 5'/3'-nucleotidase: AWY79_12655; 5'-nucleotidase / UDP-sugar diphosphatase: AWY79_17270.
* 2'-Deoxy-5-hydroxymethylcytidine-5'-diphosphate => 2'-Deoxy-5-hydroxymethylcytidine-5'-triphosphate. 2'-Deoxy-5-hydroxymethylcytidine-5'-diphosphate + ATP <=> 2'-Deoxy-5-hydroxymethylcytidine-5'-triphosphate + ADP (R00139, EC 2.7.4.6). Catalysed by nucleoside-diphosphate kinase: AWY79_11835.
* CTP => dCTP. CTP + Formate <=> dCTP + CO2 + H2O (R11636, EC 1.1.98.6). Catalysed by ribonucleoside-triphosphate reductase (formate): AWY79_15365.
* 2',3'-Cyclic UMP => 3'-UMP. 2',3'-Cyclic UMP + H2O <=> 3'-UMP (R03538, EC 3.1.4.16). Catalysed by 2',3'-cyclic-nucleotide 2'-phosphodiesterase: AWY79_00875.
* 3'-UMP => Uridine. 3'-UMP + H2O <=> Uridine + Orthophosphate (R01877, EC 3.1.3.6). Catalysed by 5'/3'-nucleotidase: AWY79_12655.
* 2',3'-Cyclic CMP => 3'-CMP. 2',3'-Cyclic CMP + H2O <=> 3'-CMP (R03929, EC 3.1.4.16). Catalysed by 2',3'-cyclic-nucleotide 2'-phosphodiesterase: AWY79_00875.
* 3'-CMP => Cytidine. 3'-CMP + H2O <=> Cytidine + Orthophosphate (R02370, EC 3.1.3.6). Catalysed by 5'/3'-nucleotidase: AWY79_12655.

This pathway is Pyrimidine metabolism - Pseudodesulfovibrio indicus.
KEGG pathway dej00240
Class: Metabolism > Nucleotide metabolism
